Porphyrin metabolism - Rhinichthys klamathensis goyatoka (western speckled dace)
KEGG pathway rkg00860
Organism: Rhinichthys klamathensis goyatoka (western speckled dace) (Eukaryotes > Animals > Fishes > Cypriniformes)
Projected from a reference pathway through KEGG orthologs, so not all of it need apply to this organism.
Class: Metabolism > Metabolism of cofactors and vitamins

Porphyrins are a group of chemical compounds with the backbone ring structure consisting of four linked pyrrole units. Metal complexes of porphyrins, as well as those of corrinoids with the one-carbon shorter ring structure, play important biological roles. They include iron-containing heme, magnesium-containing chlorophyll, nickel-containing coenzyme F430 and cobalt-containing cobamide (such as vitamin B12 coenzyme) as shown in this map.

Heme biosynthesis, plants and bacteria, glutamate => heme (module M00121, partly present)
(1) L-Glutamate => L-Glutamyl-tRNA(Glu). tRNA(Glu) + L-Glutamate + ATP <=> L-Glutamyl-tRNA(Glu) + Diphosphate + AMP (R05578, EC 6.1.1.17). Catalysed by bifunctional glutamyl/prolyl-tRNA synthetase: eprs1 (130080231).
(2) L-Glutamyl-tRNA(Glu) => (S)-4-Amino-5-oxopentanoate. Reaction R04109. No gene is listed for this step.
(3) (S)-4-Amino-5-oxopentanoate => 5-Aminolevulinate. Reaction R02272. No gene is listed for this step.
(4) 5-Aminolevulinate => Porphobilinogen. 2 5-Aminolevulinate <=> Porphobilinogen + 2 H2O (R00036, EC 4.2.1.24). Catalysed by porphobilinogen synthase: alad (130071085).
(5) Porphobilinogen => Hydroxymethylbilane. 4 Porphobilinogen + H2O <=> Hydroxymethylbilane + 4 Ammonia (R00084, EC 2.5.1.61). Catalysed by hydroxymethylbilane synthase: hmbsa (130079624), hmbsb (130096745).
(6) Hydroxymethylbilane => Uroporphyrinogen III. Reaction R03165. No gene is listed for this step.
(7) Uroporphyrinogen III => Coproporphyrinogen III. Uroporphyrinogen III <=> Coproporphyrinogen III + 4 CO2 (R03197, EC 4.1.1.37). Catalysed by uroporphyrinogen decarboxylase: urod (130089363).
(8) Coproporphyrinogen III => Protoporphyrinogen IX. Coproporphyrinogen III + Oxygen <=> Protoporphyrinogen IX + 2 CO2 + 2 H2O (R03220, EC 1.3.3.3). Catalysed by coproporphyrinogen III oxidase: cpox (130086134).
(9) Protoporphyrinogen IX => Protoporphyrin. Protoporphyrinogen IX + 3 Oxygen <=> Protoporphyrin + 3 Hydrogen peroxide (R03222, EC 1.3.3.4). Catalysed by protoporphyrinogen/coproporphyrinogen III oxidase: ppox (130100698).
(10) Protoporphyrin => Heme. Protoporphyrin + Fe2+ <=> Heme + 2 H+ (R00310, EC 4.98.1.1). Catalysed by protoporphyrin/coproporphyrin ferrochelatase: fech (130090817).

Heme biosynthesis, bacteria, glutamyl-tRNA => coproporphyrin III => heme (module M00926, partly present)
(1) L-Glutamyl-tRNA(Glu) => (S)-4-Amino-5-oxopentanoate. Reaction R04109. No gene is listed for this step.
(2) (S)-4-Amino-5-oxopentanoate => 5-Aminolevulinate. Reaction R02272. No gene is listed for this step.
(3) 5-Aminolevulinate => Porphobilinogen. Reaction R00036 (alad), as in step 4 of module M00121.
(4) Porphobilinogen => Hydroxymethylbilane. Reaction R00084 (hmbsa, hmbsb), as in step 5 of module M00121.
(5) Hydroxymethylbilane => Uroporphyrinogen III. Reaction R03165. No gene is listed for this step.
(6) Uroporphyrinogen III => Coproporphyrinogen III. Reaction R03197 (urod), as in step 7 of module M00121.
(7) Coproporphyrinogen III => Coproporphyrin III. Coproporphyrinogen III + 3 Oxygen <=> Coproporphyrin III + 3 Hydrogen peroxide (R04178, EC 1.3.3.15). Catalysed by protoporphyrinogen/coproporphyrinogen III oxidase: ppox.
(8) Coproporphyrin III => Fe-coproporphyrin III. Fe-coproporphyrin III + 2 H+ <=> Coproporphyrin III + Fe2+ (R11329, EC 4.99.1.9). Catalysed by protoporphyrin/coproporphyrin ferrochelatase: fech.
(9) Fe-coproporphyrin III => Heme. Reaction R11522. No gene is listed for this step.

Further reactions
  Cob(II)yrinate a,c diamide => Adenosyl cobyrinate a,c diamide. 2 ATP + 2 Cob(II)yrinate a,c diamide + [Reduced NADPH---hemoprotein reductase] <=> 2 Triphosphate + 2 Adenosyl cobyrinate a,c diamide + [Oxidized NADPH---hemoprotein reductase] (R12184, EC 2.5.1.17). Catalysed by cob(I)alamin adenosyltransferase: mmab (130097139).
  Glycine => 5-Aminolevulinate. Succinyl-CoA + Glycine <=> 5-Aminolevulinate + CoA + CO2 (R00830, EC 2.3.1.37). Catalysed by 5-aminolevulinate synthase: alas1 (130077773), alas2 (130086202).
  Cob(I)yrinate a,c diamide => Adenosyl cobyrinate a,c diamide. Cob(I)yrinate a,c diamide + ATP <=> Adenosyl cobyrinate a,c diamide + Triphosphate (R05220, EC 2.5.1.17). Catalysed by cob(I)alamin adenosyltransferase: mmab.
  Uroporphyrinogen I => Coproporphyrinogen I. Uroporphyrinogen I <=> Coproporphyrinogen I + 4 CO2 (R04972, EC 4.1.1.37). Catalysed by uroporphyrinogen decarboxylase: urod.
  Heme <=> Biliverdin + Fe2+. Heme + 3 [Reduced NADPH---hemoprotein reductase] + 3 Oxygen <=> Biliverdin + CO + Fe2+ + 3 [Oxidized NADPH---hemoprotein reductase] + 3 H2O (R00311, EC 1.14.14.18). Catalysed by heme oxygenase 1: hmox1a (130069794); heme oxygenase 2: hmox2b (130095091), hmox2a (130103536).
  Fe2+ => Fe3+. Oxygen + 4 Fe2+ + 4 H+ <=> 4 Fe3+ + 2 H2O (R00078, EC 1.16.3.1). Catalysed by ferritin heavy chain: zgc:56095 (130084420), fth1a (130091316), 130106255, 130106260, 130106261, 130106262, fth1b (130106480); ceruloplasmin: cp (130075389); hephaestin: hephl1b (130082872), hephl1a (130097723); frataxin: fxn (130091694).
  Biliverdin => Bilirubin. Bilirubin + NAD+ <=> Biliverdin + NADH + H+ (R02391, EC 1.3.1.24). Catalysed by biliverdin reductase: blvra (130087208); biliverdin reductase / flavin reductase: blvrb (130069968).
  Bilirubin => Bilirubin beta-diglucuronide. 2 UDP-glucuronate + Bilirubin <=> 2 UDP + Bilirubin beta-diglucuronide (R02389, EC 2.4.1.17). Catalysed by glucuronosyltransferase: 130069104, ugt5g1 (130070392), 130076541, 130082834, ugt1b1 (130083608), 130088159, 130088161, 130104456, ugt5a1 (130104458), 130104460.
  Bilirubin beta-diglucuronide => D-Urobilinogen. Bilirubin beta-diglucuronide + 2 H2O + 3 Reduced acceptor <=> D-Urobilinogen + 2 D-Glucuronate + 3 Acceptor (R04979, EC 3.2.1.31). Catalysed by beta-glucuronidase: gusb (130077410).
  Biliverdin => Bilirubin. Bilirubin + NADP+ <=> Biliverdin + NADPH + H+ (R02393, EC 1.3.1.24). Catalysed by biliverdin reductase: blvra; biliverdin reductase / flavin reductase: blvrb.
  Heme => Cytochrome c. Cytochrome c <=> Apocytochrome c + Heme (R02480, EC 4.4.1.17). Catalysed by cytochrome c heme-lyase: 130089591.
  Heme => Heme O. Heme + H2O + trans,trans-Farnesyl diphosphate <=> Heme O + Diphosphate (R07411, EC 2.5.1.141). Catalysed by heme o synthase: cox10 (130080142).
  Heme O => Heme A. Heme O + H2O + 2 Acceptor <=> Heme A + 2 Reduced acceptor (R07412, EC 1.17.99.9). Catalysed by heme a synthase: cox15 (130103853).
  Cob(I)alamin => Cobamide coenzyme. ATP + Cob(I)alamin <=> Triphosphate + Cobamide coenzyme (R01492, EC 2.5.1.17). Catalysed by cob(I)alamin adenosyltransferase: mmab.
  Cobinamide => Adenosyl cobinamide. ATP + Cobinamide <=> Triphosphate + Adenosyl cobinamide (R07268, EC 2.5.1.17). Catalysed by cob(I)alamin adenosyltransferase: mmab.
